Carbapenem biosynthesis - Persicobacter psychrovividus
KEGG pathway ppsv00332
Organism: Persicobacter psychrovividus (Prokaryotes > Bacteria > Bacteroidota > Persicobacter)
The steps and any description are KEGG's general ones. This genome's genes are matched to them by orthology.
Class: Metabolism > Biosynthesis of other secondary metabolites

[Reactions]
L-Glutamate => L-Glutamyl 5-phosphate. ATP + L-Glutamate <=> ADP + L-Glutamyl 5-phosphate (R00239, EC 2.7.2.11). Catalysed by glutamate 5-kinase: proB (PEPS_29080).
L-Glutamyl 5-phosphate => L-Glutamate 5-semialdehyde. L-Glutamate 5-semialdehyde + Orthophosphate + NADP+ <=> L-Glutamyl 5-phosphate + NADPH + H+ (R03313, EC 1.2.1.41). Catalysed by glutamate-5-semialdehyde dehydrogenase: proA (PEPS_29090).
